Organism: Parvibium lacunae. Proteins placed by automatic annotation (unreviewed entries).

Member: enoyl-[acyl-carrier-protein] reductase (NADH) (EC 1.3.1.9). Genes: DU000_00635 (A0A368L6N4)
  a 2,3-saturated acyl-[ACP] + NAD(+) = a (2E)-enoyl-[ACP] + NADH + H(+) [RHEA:10240]
Member: beta-ketoacyl-[acyl-carrier-protein] synthase III (EC 2.3.1.180). Genes: fabH (DU000_05275, A0A368L3U3)
  malonyl-[ACP] + acetyl-CoA + H(+) = 3-oxobutanoyl-[ACP] + CO2 + CoA [RHEA:12080]
Member: 3-oxoacyl-[acyl-carrier-protein] reductase (EC 1.1.1.100). Genes: DU000_05265 (A0A368L3S8)
  a (3R)-hydroxyacyl-[ACP] + NADP(+) = a 3-oxoacyl-[ACP] + NADPH + H(+) [RHEA:17397]
Member: beta-ketoacyl-[acyl-carrier-protein] synthase I (EC 2.3.1.41); beta-ketoacyl-[acyl-carrier-protein] synthase II (EC 2.3.1.179). Genes: fabF (DU000_05255, A0A368L3Y4)
  a fatty acyl-[ACP] + malonyl-[ACP] + H(+) = a 3-oxoacyl-[ACP] + holo-[ACP] + CO2 [RHEA:22836]
  (9Z)-hexadecenoyl-[ACP] + malonyl-[ACP] + H(+) = 3-oxo-(11Z)-octadecenoyl-[ACP] + holo-[ACP] + CO2 [RHEA:55040]
Other members. Genes: DU000_09080 (A0A368L2A0), acpP (DU000_05260, A0A368L3R1)

Pathway: fatty acid biosynthesis (lipid metabolism) in Parvibium lacunae.
